Oxidative phosphorylation - Laribacter hongkongensis
KEGG pathway lhk00190
Organism: Laribacter hongkongensis (Prokaryotes > Bacteria > Betaproteobacteria > Laribacter)
The steps and any description are KEGG's general ones. This genome's genes are matched to them by orthology.
Only part of this genome's gene assignments is listed here.
Class: Metabolism > Energy metabolism

## Reactions
Succinate + Quinone => Fumarate + Hydroquinone. Quinone + Succinate <=> Hydroquinone + Fumarate (R02164, EC 1.3.5.1). Catalysed by succinate dehydrogenase flavoprotein subunit: frdA (LHK_02341); succinate dehydrogenase flavoprotein subunit: sdhA (LHK_02419); succinate dehydrogenase iron-sulfur subunit: sdhB (LHK_02418); succinate dehydrogenase cytochrome b subunit: sdhC (LHK_02421); succinate dehydrogenase membrane anchor subunit: sdhD (LHK_02420); succinate dehydrogenase iron-sulfur subunit: LHK_02342; succinate dehydrogenase subunit C: LHK_02340.
Ubiquinone + NADH + H+ => Ubiquinol + NAD+. Ubiquinone + NADH + H+ + 4 H+ <=> Ubiquinol + NAD+ + 4 H+ (R11945, EC 7.1.1.2). Catalysed by NADH-quinone oxidoreductase subunit A: LHK_00527; NADH-quinone oxidoreductase subunit B: nuoB2 (LHK_00528); NADH-quinone oxidoreductase subunit C: LHK_00529; NADH-quinone oxidoreductase subunit D: LHK_00530; NADH-quinone oxidoreductase subunit E: nuoE-1 (LHK_00531); NADH-quinone oxidoreductase subunit F: nuoF (LHK_00532); NADH-quinone oxidoreductase subunit G: nuoG (LHK_00533); NADH-quinone oxidoreductase subunit H: nuoH (LHK_00534); NADH-quinone oxidoreductase subunit I: nuoI (LHK_00535); NADH-quinone oxidoreductase subunit J: nuoJ (LHK_00536); NADH-quinone oxidoreductase subunit K: nuoK (LHK_00537); NADH-quinone oxidoreductase subunit L: nuoL (LHK_00538); NADH-quinone oxidoreductase subunit M: nuoM (LHK_00539); NADH-quinone oxidoreductase subunit N: nuoN (LHK_00540).

## Other genes on the map
LHK_00995: Probable cytochrome-c oxidase, subunit I [K00404; EC 7.1.1.9]
LHK_00996: cytochrome c oxidase cbb3-type subunit II [K00405]
LHK_00998: cytochrome c oxidase cbb3-type subunit III [K00406]
ccoQ (LHK_00997): cytochrome c oxidase cbb3-type subunit IV [K00407]
petA (LHK_02890): PetA [K00411; EC 7.1.1.8]
petB (LHK_02889): ubiquinol-cytochrome c reductase cytochrome b subunit [K00412]
petC (LHK_02888): ubiquinol-cytochrome c reductase cytochrome c1 subunit [K00413]
LHK_02255: Cyd operon protein YbgT [K00424; EC 7.1.1.7]
cydA (LHK_02252): CydA [K00425; EC 7.1.1.7]
cydB (LHK_02253): CydB [K00426; EC 7.1.1.7]
ppk (LHK_00655): Ppk [K00937; EC 2.7.4.1]
ppa (LHK_01371): Ppa [K01507; EC 3.6.1.1]
atpB-1 (LHK_03007): F-type H+-transporting ATPase subunit a [K02108]
atpF (LHK_03005): F-type H+-transporting ATPase subunit b [K02109]
atpE-1 (LHK_03006): F-type H+-transporting ATPase subunit c [K02110]
atpA (LHK_03003): AtpA [K02111; EC 7.1.2.2, 7.2.2.1]
atpB (LHK_03001): AtpB [K02112; EC 7.1.2.2, 7.2.2.1]
atpH (LHK_03004): F-type H+-transporting ATPase subunit delta [K02113]
atpE (LHK_03000): F-type H+-transporting ATPase subunit epsilon [K02114]
atpG (LHK_03002): F-type H+-transporting ATPase subunit gamma [K02115]
ctaB (LHK_00179): CtaB [K02257; EC 2.5.1.141]
coxG (LHK_00171): cytochrome c oxidase assembly protein subunit 11 [K02258]
LHK_00177: cytochrome oxidase assembly [K02259; EC 1.17.99.9]
coxA (LHK_00170): CoxA [K02274; EC 7.1.1.9]
coxB (LHK_00169): CoxB [K02275; EC 7.1.1.9]
LHK_00173: Cytochrome c oxidase, subunit III [K02276; EC 7.1.1.9]
LHK_00036: cytochrome c [K08738]
LHK_00958: Polyphosphate kinase 2 [K22468; EC 2.7.4.34]

## Modules complete in this genome
Cytochrome c oxidase, cbb3-type (M00156)
Cytochrome bd ubiquinol oxidase (M00153)
NADH:quinone oxidoreductase, prokaryotes (M00144)
Succinate dehydrogenase, prokaryotes (M00149)
Cytochrome bc1 complex respiratory unit (M00151)
Cytochrome c oxidase, prokaryotes (M00155)
F-type ATPase, prokaryotes and chloroplasts (M00157)
